Pathway: Fatty acid biosynthesis - Methylovulum psychrotolerans
KEGG pathway mpsy00061
Organism: Methylovulum psychrotolerans (Prokaryotes > Bacteria > other Gammaproteobacteria > Methylovulum)
Derived from the reference map by orthology, which does not show that the pathway is active here.
Class: Metabolism > Lipid metabolism

Fatty acid biosynthesis, elongation (module M00083, complete in this genome)
Step 1: Acetyl-[acyl-carrier protein] + Malonyl-[acyl-carrier protein] => Acetoacetyl-[acp]. Acetyl-[acyl-carrier protein] + Malonyl-[acyl-carrier protein] <=> Acetoacetyl-[acp] + CO2 + Acyl-carrier protein (R04355, EC 2.3.1.179, 2.3.1.41). Catalysed by 3-oxoacyl-[acyl-carrier-protein] synthase I: CEK71_12545; 3-oxoacyl-[acyl-carrier-protein] synthase II: fabF (CEK71_17180).
Step 2: Acetoacetyl-[acp] <=> (3R)-3-Hydroxybutanoyl-[acyl-carrier protein]. (3R)-3-Hydroxybutanoyl-[acyl-carrier protein] + NADP+ <=> Acetoacetyl-[acp] + NADPH + H+ (R04533, EC 1.1.1.100). Catalysed by 3-oxoacyl-[acyl-carrier protein] reductase: CEK71_02815, fabG (CEK71_17170).
Step 3: (3R)-3-Hydroxybutanoyl-[acyl-carrier protein] <=> But-2-enoyl-[acyl-carrier protein]. (3R)-3-Hydroxybutanoyl-[acyl-carrier protein] <=> But-2-enoyl-[acyl-carrier protein] + H2O (R04428, EC 4.2.1.59). Catalysed by 3-hydroxyacyl-[acyl-carrier protein] dehydratase / trans-2-decenoyl-[acyl-carrier protein] isomerase: fabA (CEK71_12550); 3-hydroxyacyl-[acyl-carrier-protein] dehydratase: fabZ (CEK71_14950).
Step 4: But-2-enoyl-[acyl-carrier protein] <=> Butyryl-[acp]. Butyryl-[acp] + NAD+ <=> But-2-enoyl-[acyl-carrier protein] + NADH + H+ (R04429, EC 1.3.1.9). Catalysed by enoyl-[acyl-carrier protein] reductase I: CEK71_09420. Alternatively: Butyryl-[acp] + NADP+ <=> But-2-enoyl-[acyl-carrier protein] + NADPH + H+ (R04430, EC 1.3.1.10). Catalysed by enoyl-[acyl-carrier protein] reductase I: CEK71_09420.
Step 5: Butyryl-[acp] + Malonyl-[acyl-carrier protein] => 3-Oxohexanoyl-[acp]. Butyryl-[acp] + Malonyl-[acyl-carrier protein] <=> 3-Oxohexanoyl-[acp] + CO2 + Acyl-carrier protein (R04952, EC 2.3.1.179, 2.3.1.41). Catalysed by 3-oxoacyl-[acyl-carrier-protein] synthase I: CEK71_12545; 3-oxoacyl-[acyl-carrier-protein] synthase II: fabF.
Step 6: 3-Oxohexanoyl-[acp] <=> (3R)-3-Hydroxyhexanoyl-[acyl-carrier protein]. (3R)-3-Hydroxyhexanoyl-[acyl-carrier protein] + NADP+ <=> 3-Oxohexanoyl-[acp] + NADPH + H+ (R04953, EC 1.1.1.100). Catalysed by 3-oxoacyl-[acyl-carrier protein] reductase: CEK71_02815, fabG.
Step 7: (3R)-3-Hydroxyhexanoyl-[acyl-carrier protein] <=> trans-Hex-2-enoyl-[acp]. (3R)-3-Hydroxyhexanoyl-[acyl-carrier protein] <=> trans-Hex-2-enoyl-[acp] + H2O (R04954, EC 4.2.1.59). Catalysed by 3-hydroxyacyl-[acyl-carrier protein] dehydratase / trans-2-decenoyl-[acyl-carrier protein] isomerase: fabA; 3-hydroxyacyl-[acyl-carrier-protein] dehydratase: fabZ.
Step 8: trans-Hex-2-enoyl-[acp] <=> Hexanoyl-[acp]. Hexanoyl-[acp] + NAD+ <=> trans-Hex-2-enoyl-[acp] + NADH + H+ (R04955, EC 1.3.1.9). Catalysed by enoyl-[acyl-carrier protein] reductase I: CEK71_09420. Alternatively: Hexanoyl-[acp] + NADP+ <=> trans-Hex-2-enoyl-[acp] + NADPH + H+ (R04956, EC 1.3.1.10). Catalysed by enoyl-[acyl-carrier protein] reductase I: CEK71_09420.
Step 9: Hexanoyl-[acp] + Malonyl-[acyl-carrier protein] => 3-Oxooctanoyl-[acp]. Hexanoyl-[acp] + Malonyl-[acyl-carrier protein] <=> 3-Oxooctanoyl-[acp] + CO2 + Acyl-carrier protein (R04957, EC 2.3.1.179, 2.3.1.41). Catalysed by 3-oxoacyl-[acyl-carrier-protein] synthase I: CEK71_12545; 3-oxoacyl-[acyl-carrier-protein] synthase II: fabF.
Step 10: 3-Oxooctanoyl-[acp] <=> (3R)-3-Hydroxyoctanoyl-[acyl-carrier protein]. (3R)-3-Hydroxyoctanoyl-[acyl-carrier protein] + NADP+ <=> 3-Oxooctanoyl-[acp] + NADPH + H+ (R04536, EC 1.1.1.100). Catalysed by 3-oxoacyl-[acyl-carrier protein] reductase: CEK71_02815, fabG.
Step 11: (3R)-3-Hydroxyoctanoyl-[acyl-carrier protein] <=> trans-Oct-2-enoyl-[acp]. (3R)-3-Hydroxyoctanoyl-[acyl-carrier protein] <=> trans-Oct-2-enoyl-[acp] + H2O (R04537, EC 4.2.1.59). Catalysed by 3-hydroxyacyl-[acyl-carrier protein] dehydratase / trans-2-decenoyl-[acyl-carrier protein] isomerase: fabA; 3-hydroxyacyl-[acyl-carrier-protein] dehydratase: fabZ.
Step 12: trans-Oct-2-enoyl-[acp] <=> Octanoyl-[acp]. Octanoyl-[acp] + NAD+ <=> trans-Oct-2-enoyl-[acp] + NADH + H+ (R04958, EC 1.3.1.9). Catalysed by enoyl-[acyl-carrier protein] reductase I: CEK71_09420. Alternatively: Octanoyl-[acp] + NADP+ <=> trans-Oct-2-enoyl-[acp] + NADPH + H+ (R04959, EC 1.3.1.10). Catalysed by enoyl-[acyl-carrier protein] reductase I: CEK71_09420.
Step 13: Octanoyl-[acp] + Malonyl-[acyl-carrier protein] => 3-Oxodecanoyl-[acp]. Octanoyl-[acp] + Malonyl-[acyl-carrier protein] <=> 3-Oxodecanoyl-[acp] + CO2 + Acyl-carrier protein (R04960, EC 2.3.1.179, 2.3.1.41). Catalysed by 3-oxoacyl-[acyl-carrier-protein] synthase I: CEK71_12545; 3-oxoacyl-[acyl-carrier-protein] synthase II: fabF.
Step 14: 3-Oxodecanoyl-[acp] <=> (3R)-3-Hydroxydecanoyl-[acyl-carrier protein]. (3R)-3-Hydroxydecanoyl-[acyl-carrier protein] + NADP+ <=> 3-Oxodecanoyl-[acp] + NADPH (R04534, EC 1.1.1.100). Catalysed by 3-oxoacyl-[acyl-carrier protein] reductase: CEK71_02815, fabG.
Step 15: (3R)-3-Hydroxydecanoyl-[acyl-carrier protein] <=> trans-Dec-2-enoyl-[acp]. (3R)-3-Hydroxydecanoyl-[acyl-carrier protein] <=> trans-Dec-2-enoyl-[acp] + H2O (R04535, EC 4.2.1.59). Catalysed by 3-hydroxyacyl-[acyl-carrier protein] dehydratase / trans-2-decenoyl-[acyl-carrier protein] isomerase: fabA; 3-hydroxyacyl-[acyl-carrier-protein] dehydratase: fabZ.
Step 16: trans-Dec-2-enoyl-[acp] <=> Decanoyl-[acp]. Decanoyl-[acp] + NAD+ <=> trans-Dec-2-enoyl-[acp] + NADH + H+ (R04961, EC 1.3.1.9). Catalysed by enoyl-[acyl-carrier protein] reductase I: CEK71_09420. Alternatively: Decanoyl-[acp] + NADP+ <=> trans-Dec-2-enoyl-[acp] + NADPH + H+ (R04962, EC 1.3.1.10). Catalysed by enoyl-[acyl-carrier protein] reductase I: CEK71_09420.
Step 17: Decanoyl-[acp] + Malonyl-[acyl-carrier protein] => 3-Oxododecanoyl-[acp]. Decanoyl-[acp] + Malonyl-[acyl-carrier protein] <=> 3-Oxododecanoyl-[acp] + CO2 + Acyl-carrier protein (R04963, EC 2.3.1.179, 2.3.1.41). Catalysed by 3-oxoacyl-[acyl-carrier-protein] synthase I: CEK71_12545; 3-oxoacyl-[acyl-carrier-protein] synthase II: fabF.
Step 18: 3-Oxododecanoyl-[acp] <=> (3R)-3-Hydroxydodecanoyl-[acyl-carrier protein]. (3R)-3-Hydroxydodecanoyl-[acyl-carrier protein] + NADP+ <=> 3-Oxododecanoyl-[acp] + NADPH + H+ (R04964, EC 1.1.1.100). Catalysed by 3-oxoacyl-[acyl-carrier protein] reductase: CEK71_02815, fabG.
Step 19: (3R)-3-Hydroxydodecanoyl-[acyl-carrier protein] <=> trans-Dodec-2-enoyl-[acp]. (3R)-3-Hydroxydodecanoyl-[acyl-carrier protein] <=> trans-Dodec-2-enoyl-[acp] + H2O (R04965, EC 4.2.1.59). Catalysed by 3-hydroxyacyl-[acyl-carrier protein] dehydratase / trans-2-decenoyl-[acyl-carrier protein] isomerase: fabA; 3-hydroxyacyl-[acyl-carrier-protein] dehydratase: fabZ.
Step 20: trans-Dodec-2-enoyl-[acp] <=> Dodecanoyl-[acyl-carrier protein]. Dodecanoyl-[acyl-carrier protein] + NAD+ <=> trans-Dodec-2-enoyl-[acp] + NADH + H+ (R04724, EC 1.3.1.9). Catalysed by enoyl-[acyl-carrier protein] reductase I: CEK71_09420. Alternatively: Dodecanoyl-[acyl-carrier protein] + NADP+ <=> trans-Dodec-2-enoyl-[acp] + NADPH + H+ (R04725, EC 1.3.1.10). Catalysed by enoyl-[acyl-carrier protein] reductase I: CEK71_09420.
Step 21: Dodecanoyl-[acyl-carrier protein] + Malonyl-[acyl-carrier protein] => 3-Oxotetradecanoyl-[acp]. Dodecanoyl-[acyl-carrier protein] + Malonyl-[acyl-carrier protein] <=> 3-Oxotetradecanoyl-[acp] + CO2 + Acyl-carrier protein (R04726, EC 2.3.1.179, 2.3.1.41). Catalysed by 3-oxoacyl-[acyl-carrier-protein] synthase I: CEK71_12545; 3-oxoacyl-[acyl-carrier-protein] synthase II: fabF.
Step 22: 3-Oxotetradecanoyl-[acp] <=> (3R)-3-Hydroxytetradecanoyl-[acyl-carrier protein]. (3R)-3-Hydroxytetradecanoyl-[acyl-carrier protein] + NADP+ <=> 3-Oxotetradecanoyl-[acp] + NADPH + H+ (R04566, EC 1.1.1.100). Catalysed by 3-oxoacyl-[acyl-carrier protein] reductase: CEK71_02815, fabG.
Step 23: (3R)-3-Hydroxytetradecanoyl-[acyl-carrier protein] <=> trans-Tetradec-2-enoyl-[acp]. (3R)-3-Hydroxytetradecanoyl-[acyl-carrier protein] <=> trans-Tetradec-2-enoyl-[acp] + H2O (R04568, EC 4.2.1.59). Catalysed by 3-hydroxyacyl-[acyl-carrier protein] dehydratase / trans-2-decenoyl-[acyl-carrier protein] isomerase: fabA; 3-hydroxyacyl-[acyl-carrier-protein] dehydratase: fabZ.
Step 24: trans-Tetradec-2-enoyl-[acp] <=> Tetradecanoyl-[acp]. Tetradecanoyl-[acp] + NAD+ <=> trans-Tetradec-2-enoyl-[acp] + NADH + H+ (R04966, EC 1.3.1.9). Catalysed by enoyl-[acyl-carrier protein] reductase I: CEK71_09420. Alternatively: Tetradecanoyl-[acp] + NADP+ <=> trans-Tetradec-2-enoyl-[acp] + NADPH + H+ (R04967, EC 1.3.1.10). Catalysed by enoyl-[acyl-carrier protein] reductase I: CEK71_09420.
Step 25: Tetradecanoyl-[acp] + Malonyl-[acyl-carrier protein] => 3-Oxohexadecanoyl-[acp]. Tetradecanoyl-[acp] + Malonyl-[acyl-carrier protein] <=> 3-Oxohexadecanoyl-[acp] + CO2 + Acyl-carrier protein (R04968, EC 2.3.1.179, 2.3.1.41). Catalysed by 3-oxoacyl-[acyl-carrier-protein] synthase I: CEK71_12545; 3-oxoacyl-[acyl-carrier-protein] synthase II: fabF.
Step 26: 3-Oxohexadecanoyl-[acp] <=> (3R)-3-Hydroxypalmitoyl-[acyl-carrier protein]. (3R)-3-Hydroxypalmitoyl-[acyl-carrier protein] + NADP+ <=> 3-Oxohexadecanoyl-[acp] + NADPH + H+ (R04543, EC 1.1.1.100). Catalysed by 3-oxoacyl-[acyl-carrier protein] reductase: CEK71_02815, fabG.
Step 27: (3R)-3-Hydroxypalmitoyl-[acyl-carrier protein] <=> trans-Hexadec-2-enoyl-[acp]. (3R)-3-Hydroxypalmitoyl-[acyl-carrier protein] <=> trans-Hexadec-2-enoyl-[acp] + H2O (R04544, EC 4.2.1.59). Catalysed by 3-hydroxyacyl-[acyl-carrier protein] dehydratase / trans-2-decenoyl-[acyl-carrier protein] isomerase: fabA; 3-hydroxyacyl-[acyl-carrier-protein] dehydratase: fabZ.
Step 28: trans-Hexadec-2-enoyl-[acp] <=> Hexadecanoyl-[acp]. Hexadecanoyl-[acp] + NAD+ <=> trans-Hexadec-2-enoyl-[acp] + NADH + H+ (R04969, EC 1.3.1.9). Catalysed by enoyl-[acyl-carrier protein] reductase I: CEK71_09420. Alternatively: Hexadecanoyl-[acp] + NADP+ <=> trans-Hexadec-2-enoyl-[acp] + NADPH + H+ (R04970, EC 1.3.1.10). Catalysed by enoyl-[acyl-carrier protein] reductase I: CEK71_09420.

Fatty acid biosynthesis, initiation (module M00082, complete in this genome)
Step 1: Acetyl-CoA <=> Malonyl-CoA. ATP + Acetyl-CoA + HCO3- <=> ADP + Orthophosphate + Malonyl-CoA (R00742, EC 6.4.1.2). Catalysed by acetyl-CoA carboxylase, biotin carboxylase subunit: accC (CEK71_10210); acetyl-CoA carboxylase carboxyl transferase subunit alpha: accA (CEK71_02025); acetyl-CoA carboxylase carboxyl transferase subunit beta: CEK71_08920; acetyl-CoA carboxylase biotin carboxyl carrier protein: accB (CEK71_10215).
Step 2: Malonyl-CoA => Malonyl-[acyl-carrier protein]. Malonyl-CoA + Acyl-carrier protein <=> CoA + Malonyl-[acyl-carrier protein] (R01626, EC 2.3.1.39). Catalysed by [acyl-carrier-protein] S-malonyltransferase: fabD (CEK71_17165).
Step 3: From the substrate of step 1: Acetyl-CoA => Acetyl-[acyl-carrier protein]. Reaction R01624. No gene is listed for this step.
Step 4: Acetyl-[acyl-carrier protein] + Malonyl-[acyl-carrier protein] => Acetoacetyl-[acp]. Reaction R04355 (CEK71_12545, fabF), as in step 1 of module M00083.
- Alternative to steps 3-4: Acetyl-CoA + Malonyl-[acyl-carrier protein] => Acetoacetyl-[acp]. Acetyl-CoA + Malonyl-[acyl-carrier protein] <=> Acetoacetyl-[acp] + CoA + CO2 (R10707, EC 2.3.1.180). Catalysed by 3-oxoacyl-[acyl-carrier-protein] synthase III: CEK71_17160.

Further reactions
- Hexadecanoic acid => Palmitoyl-CoA. ATP + Hexadecanoic acid + CoA <=> AMP + Palmitoyl-CoA + Diphosphate (R01280, EC 6.2.1.3). Catalysed by long-chain-fatty-acid---CoA ligase: CEK71_11275.
- Acyl-[acyl-carrier protein] + Malonyl-[acyl-carrier protein] => 3-Oxoacyl-[acyl-carrier protein]. Acyl-[acyl-carrier protein] + Malonyl-[acyl-carrier protein] <=> 3-Oxoacyl-[acyl-carrier protein] + CO2 + Acyl-carrier protein (R02768, EC 2.3.1.179, 2.3.1.41). Catalysed by 3-oxoacyl-[acyl-carrier-protein] synthase I: CEK71_12545; 3-oxoacyl-[acyl-carrier-protein] synthase II: fabF.
- 3-Oxoacyl-[acyl-carrier protein] <=> (3R)-3-Hydroxyacyl-[acyl-carrier protein]. (3R)-3-Hydroxyacyl-[acyl-carrier protein] + NADP+ <=> 3-Oxoacyl-[acyl-carrier protein] + NADPH + H+ (R02767, EC 1.1.1.100). Catalysed by 3-oxoacyl-[acyl-carrier protein] reductase: CEK71_02815, fabG.
- (3R)-3-Hydroxyacyl-[acyl-carrier protein] <=> trans-2,3-Dehydroacyl-[acyl-carrier protein]. (3R)-3-Hydroxyacyl-[acyl-carrier protein] <=> trans-2,3-Dehydroacyl-[acyl-carrier protein] + H2O (R10208, EC 4.2.1.59). Catalysed by 3-hydroxyacyl-[acyl-carrier protein] dehydratase / trans-2-decenoyl-[acyl-carrier protein] isomerase: fabA; 3-hydroxyacyl-[acyl-carrier-protein] dehydratase: fabZ.
- trans-2,3-Dehydroacyl-[acyl-carrier protein] <=> Acyl-[acyl-carrier protein]. Acyl-[acyl-carrier protein] + NAD+ <=> trans-2,3-Dehydroacyl-[acyl-carrier protein] + NADH + H+ (R01403, EC 1.3.1.9). Catalysed by enoyl-[acyl-carrier protein] reductase I: CEK71_09420.
- trans-2,3-Dehydroacyl-[acyl-carrier protein] <=> Acyl-[acyl-carrier protein]. Acyl-[acyl-carrier protein] + NADP+ <=> trans-2,3-Dehydroacyl-[acyl-carrier protein] + NADPH + H+ (R01404, EC 1.3.1.10). Catalysed by enoyl-[acyl-carrier protein] reductase I: CEK71_09420.
- Hexadecanoyl-[acp] + Malonyl-[acyl-carrier protein] => 3-Oxostearoyl-[acp]. Hexadecanoyl-[acp] + Malonyl-[acyl-carrier protein] <=> 3-Oxostearoyl-[acp] + Acyl-carrier protein + CO2 (R07762, EC 2.3.1.179, 2.3.1.41). Catalysed by 3-oxoacyl-[acyl-carrier-protein] synthase I: CEK71_12545; 3-oxoacyl-[acyl-carrier-protein] synthase II: fabF.
- 3-Oxostearoyl-[acp] <=> (3R)-3-Hydroxyoctadecanoyl-[acyl-carrier protein]. 3-Oxostearoyl-[acp] + NADPH + H+ <=> (3R)-3-Hydroxyoctadecanoyl-[acyl-carrier protein] + NADP+ (R07763, EC 1.1.1.100). Catalysed by 3-oxoacyl-[acyl-carrier protein] reductase: CEK71_02815, fabG.
- (3R)-3-Hydroxyoctadecanoyl-[acyl-carrier protein] <=> (2E)-Octadecenoyl-[acp]. (3R)-3-Hydroxyoctadecanoyl-[acyl-carrier protein] <=> (2E)-Octadecenoyl-[acp] + H2O (R07764, EC 2.3.1.-, 4.2.1.-). Catalysed by 3-hydroxyacyl-[acyl-carrier-protein] dehydratase: fabZ.
- (2E)-Octadecenoyl-[acp] <=> Octadecanoyl-[acyl-carrier protein]. (2E)-Octadecenoyl-[acp] + NADH + H+ <=> Octadecanoyl-[acyl-carrier protein] + NAD+ (R07765, EC 1.3.1.9). Catalysed by enoyl-[acyl-carrier protein] reductase I: CEK71_09420.
- trans-Dec-2-enoyl-[acp] <=> cis-Dec-3-enoyl-[acp] (R07639, EC 5.3.3.14). Catalysed by 3-hydroxyacyl-[acyl-carrier protein] dehydratase / trans-2-decenoyl-[acyl-carrier protein] isomerase: fabA.
- Long-chain fatty acid => Long-chain acyl-CoA. ATP + Long-chain fatty acid + CoA <=> AMP + Diphosphate + Long-chain acyl-CoA (R00390, EC 6.2.1.3). Catalysed by long-chain-fatty-acid---CoA ligase: CEK71_11275.

Other genes on the map
- CEK71_17175: acyl carrier protein [K02078]
- CEK71_04365: acyl carrier protein [K02078]

Modules complete in this genome
- beta-Oxidation, acyl-CoA synthesis (M00086)
- Fatty acid biosynthesis, initiation (M00082)
- Fatty acid biosynthesis, elongation (M00083)
